Secondary metabolism > phenolics > flavonoid biosynthesis > polyketide/acetate pathway > hydroxyacyl-CoA dehydrogenase (HCD)
Zea mays, MapMan bin assignment (PLAZA 5.0)

Identifier: 9.2.2.1.2
Parent bin: Secondary metabolism > phenolics > flavonoid biosynthesis > polyketide/acetate pathway

Genes assigned to this bin (1):
- Zm00001eb145100
